Drug metabolism - other enzymes in unclassified Ruminiclostridium (metagenomic species pangenome msp_0252)
Subsystem of Gut microbiome atlas model msp_0252, a genome-scale metabolic model of unclassified Ruminiclostridium (metagenomic species pangenome msp_0252). It holds 13 reactions.
The model file names no subsystems; reactions are grouped by the subsystem or pathway that their identifiers have in BiGG, VMH, KEGG or MetaCyc, so a group may be only a fragment of its pathway.

reaction | equation | compartment | EC | gene rule | PMID
5'-deoxy-5-fluorocytidine aminohydrolase | NH3 + Doxifluridine → H2O + H+ + 5'-Deoxy-5-fluorocytidine | cytosol | 3.5.4.5 | - | -
5,6-dihydro-5-fluorouracil amidohydrolase | H2O + 5-Fluorodihydrouracil → H+ + 2-Fluoro-3-ureidopropionic acid | cytosol | 3.5.2.2 | - | -
alpha-fluoro-beta-ureidopropionic acid amidohydrolase | H2O + 2 H+ + 2-Fluoro-3-ureidopropionic acid → CO2 + NH3 + alpha-Fluoro-beta-alanine | cytosol | 3.5.1.6 | - | -
5-fluorouridine:phosphate alpha-D-ribosyltransferase | Ribose 1-phosphate + 5-FU ⇌ Phosphate + H+ + 5-Fluorouridine | cytosol | 2.4.2.3 | - | -
ATP:5-fluorouridine 5'-phosphotransferase | ATP + 5-Fluorouridine ⇌ ADP + 5-Fluorouridine monophosphate | cytosol | 2.7.1.48 | - | -
5-fluorouridine monophosphate:diphosphate | PRPP + 5-FU → PPi + 5-Fluorouridine monophosphate | cytosol | 2.4.2.10 | - | -
ATP:5-fluorodeoxyuridine 5'-phosphotransferase | ATP + Floxuridine → ADP + 5-Fluorodeoxyuridine monophosphate | cytosol | 2.7.1.21 | - | -
6-thioinosine 5'-monophosphate:diphosphate | PRPP + Mercaptopurine ⇌ PPi + 6-Thioinosine 5'-monophosphate | cytosol | 2.4.2.8 | - | -
6-thioinosine 5'-monophosphate:NAD+ oxidoreductase | H2O + NAD + 6-Thioinosine 5'-monophosphate ⇌ NADH + H+ + 6-Thioxanthine 5'-monophosphate | cytosol | 1.1.1.205 | - | -
6-methylthiopurine 5'-monophosphate ribonucleotide:diphosphate | PRPP + 6-Methylmercaptopurine → PPi + 6-Methylthioinosine-5'-monophosphate | cytosol | 2.4.2.8 | - | -
6-thioguanosine monophosphate:diphosphate | PRPP + Thioguanine ⇌ PPi + 6-Thioguanosine monophosphate | cytosol | 2.4.2.8 | - | -
6-thioxanthine 5'-monophosphate:L-glutamine amido-ligase | PPi + AMP + L-Glutamate + H+ + 6-Thioguanosine monophosphate → H2O + ATP + L-Glutamine + 6-Thioxanthine 5'-monophosphate | cytosol | 6.3.5.2 | - | -
SN38 glucuronide glucuronosohydrolase | H2O + SN-38G → Glucuronate + SN-38 | cytosol | 3.2.1.31 | - | -